Organism: Paenibacillus zeisoli. Proteins placed by automatic annotation (unreviewed entries).

Sub-pathway: dinitrogen from nitrate
Step 2 of 4: nitrite reductase (NO-forming) (EC 1.7.2.1). Genes: EJP77_01305 (A0A433XR17)
  nitric oxide + Fe(III)-[cytochrome c] + H2O = Fe(II)-[cytochrome c] + nitrite + 2 H(+) [RHEA:15233]

Pathway: nitrate reduction (denitrification) (nitrogen metabolism) in Paenibacillus zeisoli.
